Alanine, aspartate and glutamate metabolism - Endosymbiont 'TC1' of Trimyema compressum
KEGG pathway ett00250
Organism: Endosymbiont 'TC1' of Trimyema compressum (Prokaryotes > Bacteria > other Bacillota > unclassified Bacillota)
Genes are placed on KEGG's reference pathway by orthology. The organism may not use every step.
Only part of this genome's gene assignments is listed here.
Class: Metabolism > Amino acid metabolism

Reactions:
* L-Glutamate <=> Ammonia + 2-Oxoglutarate. L-Glutamate + NADP+ + H2O <=> 2-Oxoglutarate + Ammonia + NADPH + H+ (R00248, EC 1.4.1.13). Catalysed by glutamate synthase (NADPH) small chain: AZF37_05575.
* L-Glutamine + 2-Oxoglutarate => L-Glutamate. 2 L-Glutamate + NADP+ <=> L-Glutamine + 2-Oxoglutarate + NADPH + H+ (R00114, EC 1.4.1.13). Catalysed by glutamate synthase (NADPH) small chain: AZF37_05575.
* L-Glutamate => L-Glutamine. ATP + L-Glutamate + Ammonia <=> ADP + Orthophosphate + L-Glutamine (R00253, EC 6.3.1.2). Catalysed by glutamine synthetase: AZF37_04635.
* L-Glutamine => D-Glucosamine 6-phosphate. L-Glutamine + D-Fructose 6-phosphate <=> L-Glutamate + D-Glucosamine 6-phosphate (R00768, EC 2.6.1.16). Catalysed by glutamine---fructose-6-phosphate transaminase (isomerizing): AZF37_01590.
* L-Aspartate <=> L-Asparagine. ATP + L-Aspartate + L-Glutamine + H2O <=> AMP + Diphosphate + L-Asparagine + L-Glutamate (R00578, EC 6.3.5.4). Catalysed by asparagine synthase (glutamine-hydrolysing): AZF37_07640.
* L-Aspartate => N6-(1,2-Dicarboxyethyl)-AMP. GTP + IMP + L-Aspartate <=> GDP + Orthophosphate + N6-(1,2-Dicarboxyethyl)-AMP (R01135, EC 6.3.4.4). Catalysed by adenylosuccinate synthase: AZF37_08630.
* N6-(1,2-Dicarboxyethyl)-AMP => Fumarate. N6-(1,2-Dicarboxyethyl)-AMP <=> Fumarate + AMP (R01083, EC 4.3.2.2). Catalysed by adenylosuccinate lyase: AZF37_08670.
* L-Aspartate => N-Carbamoyl-L-aspartate. Carbamoyl phosphate + L-Aspartate <=> Orthophosphate + N-Carbamoyl-L-aspartate (R01397, EC 2.1.3.2). Catalysed by aspartate carbamoyltransferase catalytic subunit: AZF37_02515.
* L-Aspartate => N-(L-Arginino)succinate. ATP + L-Citrulline + L-Aspartate <=> AMP + Diphosphate + N-(L-Arginino)succinate (R01954, EC 6.3.4.5). Catalysed by argininosuccinate synthase: AZF37_08505.
* N-(L-Arginino)succinate => Fumarate. N-(L-Arginino)succinate <=> Fumarate + L-Arginine (R01086, EC 4.3.2.1). Catalysed by argininosuccinate lyase: AZF37_00155.
